AMP biosynthesis via salvage pathway in Pseudoalteromonas byunsanensis

Class: Purine metabolism. Proteins placed by automatic annotation (unreviewed entries).

Sub-pathway: AMP from ADP
Step 1 of 1: adenylate kinase (EC 2.7.4.3). Genes: adk (BIW53_09215, A0A1S1NCB9)
  AMP + ATP = 2 ADP [RHEA:12973]

Sub-pathway: AMP from adenine
Step 1 of 1: adenine phosphoribosyltransferase (EC 2.4.2.7). Genes: apt (BIW53_09160, A0A1S1NCB0)
  AMP + diphosphate = 5-phospho-alpha-D-ribose 1-diphosphate + adenine [RHEA:16609]
